AGORA2 Clostridium clariflavum DSM 19732: Alanine and aspartate metabolism
Organism: Clostridium clariflavum DSM 19732
10 reactions and 15 genes.

1. Alanine Racemase, EC 5.1.1.1
   L-alanine <=> D-alanine  (cytosol)
   Genes: 720554.3.414.peg
   Rhea 20252; KEGG R00401; MetaNetX MNXR95693

2. D-alanine--D-alanine ligase (EC 6.3.2.4)
   2 D-alanine + ATP => ADP + D-Alanyl-D-alanine + H+ + phosphate  (cytosol)
   MetaNetX MNXR614

3. N-Acetyl-L-Aspartate Amidohydrolase, EC 3.5.1.15
   N-acetyl-L-aspartate(2-) + H2O => Acetate + L-aspartate  (cytosol)
   Genes: g.27460.CDS.1809
   MetaNetX MNXR101806

4. Argininosuccinate Synthase, EC 6.3.4.5
   L-aspartate + ATP + L-citrulline => AMP + N(omega)-(L-Arginino)succinate + H+ + Diphosphate  (cytosol)
   Genes: 720554.3.1291_23.peg
   Rhea 10935; KEGG R01954; MetaNetX MNXR95949

5. Argininosuccinate Lyase, EC 4.3.2.1
   N(omega)-(L-Arginino)succinate <=> L-arginine + Fumarate  (cytosol)
   Genes: 720554.3.1290_26.peg or 720554.3.1893_25.peg
   Rhea 24023; KEGG R01086; MetaNetX MNXR95948

6. Asparagine Synthase (Glutamine-Hydrolysing), EC 6.3.5.4
   L-aspartate + ATP + L-glutamine + H2O => AMP + L-asparagine + L-glutamate + H+ + Diphosphate  (cytosol)
   Genes: 720554.3.2718_11.peg
   Rhea 12231; KEGG R00578; MetaNetX MNXR96059

7. Aspartate Transaminase, EC 2.6.1.1
   2-Oxoglutarate + L-aspartate <=> L-glutamate + Oxaloacetate  (cytosol)
   Genes: 720554.3.1388.peg or 720554.3.1894.peg or 720554.3.2693.peg or 720554.3.2869.peg or 720554.3.3262.peg
   Rhea 21827; KEGG R00355; MetaNetX MNXR96079

8. asparagine synthetase, EC 6.3.1.1
   L-aspartate + ATP + Ammonium => AMP + L-asparagine + H+ + Diphosphate  (cytosol)
   Genes: 720554.3.1147.peg
   MetaNetX MNXR81756

9. L Aspartate ammonia ligase ADP forming, irreversible
   L-aspartate + ATP + Ammonium => ADP + L-asparagine + H+ + phosphate  (cytosol)
   Genes: g.27460.CDS.3292

10. L-aspartase, EC 4.3.1.1
   L-aspartate => Fumarate + Ammonium  (cytosol)
   Genes: 720554.3.peg.2531 or 720554.3.peg.3041
   Rhea 16604; KEGG R00490; MetaNetX MNXR96099

Genes: 720554.3.414.peg, 720554.3.1290_26.peg, 720554.3.1893_25.peg, 720554.3.1291_23.peg, 720554.3.2718_11.peg, 720554.3.1147.peg, g.27460.CDS.3292, 720554.3.peg.2531, 720554.3.peg.3041, 720554.3.1388.peg, 720554.3.1894.peg, 720554.3.2693.peg, 720554.3.2869.peg, 720554.3.3262.peg, g.27460.CDS.1809